Pathway: Pyruvate metabolism - Silurus meridionalis (southern catfish)
KEGG pathway smeo00620
Organism: Silurus meridionalis (southern catfish) (Eukaryotes > Animals > Fishes > Siluriformes)
Genes are placed on KEGG's reference pathway by orthology. The organism may not use every step.
Class: Metabolism > Carbohydrate metabolism

[Pyruvate oxidation, pyruvate => acetyl-CoA (module M00307, complete in this genome)]
Step 1: Pyruvate + Thiamin diphosphate => 2-(alpha-Hydroxyethyl)thiamine diphosphate. Pyruvate + Thiamin diphosphate <=> 2-(alpha-Hydroxyethyl)thiamine diphosphate + CO2 (R00014, EC 1.2.4.1). Catalysed by pyruvate dehydrogenase E1 component subunit alpha: pdha1b (124375316), pdha1a (124379344); pyruvate dehydrogenase E1 component subunit beta: pdhb (124402318).
Step 2: 2-(alpha-Hydroxyethyl)thiamine diphosphate + Enzyme N6-(lipoyl)lysine <=> [Dihydrolipoyllysine-residue acetyltransferase] S-acetyldihydrolipoyllysine + Thiamin diphosphate (R03270, EC 1.2.4.1). Catalysed by pyruvate dehydrogenase E1 component subunit alpha: pdha1b, pdha1a; pyruvate dehydrogenase E1 component subunit beta: pdhb.
Step 3: [Dihydrolipoyllysine-residue acetyltransferase] S-acetyldihydrolipoyllysine <=> Acetyl-CoA + Enzyme N6-(dihydrolipoyl)lysine. Acetyl-CoA + Enzyme N6-(dihydrolipoyl)lysine <=> CoA + [Dihydrolipoyllysine-residue acetyltransferase] S-acetyldihydrolipoyllysine (R02569, EC 2.3.1.12). Catalysed by pyruvate dehydrogenase E2 component (dihydrolipoyllysine-residue acetyltransferase): dlat (124398127).
- Alternative to steps 1-3: Pyruvate => Acetyl-CoA. Pyruvate + CoA + NAD+ <=> Acetyl-CoA + CO2 + NADH + H+ (R00209, EC 1.2.1.104). Catalysed by pyruvate dehydrogenase E1 component subunit alpha: pdha1b, pdha1a; pyruvate dehydrogenase E1 component subunit beta: pdhb; dihydrolipoyl dehydrogenase: dldh (124392208); pyruvate dehydrogenase E2 component (dihydrolipoyllysine-residue acetyltransferase): dlat.
Step 4: Enzyme N6-(dihydrolipoyl)lysine <=> Enzyme N6-(lipoyl)lysine. Enzyme N6-(dihydrolipoyl)lysine + NAD+ <=> Enzyme N6-(lipoyl)lysine + NADH + H+ (R07618, EC 1.8.1.4). Catalysed by dihydrolipoyl dehydrogenase: dldh.

[Further reactions]
- (S)-Malate <=> Pyruvate + CO2. (S)-Malate + NADP+ <=> Pyruvate + CO2 + NADPH + H+ (R00216, EC 1.1.1.40). Catalysed by malate dehydrogenase (oxaloacetate-decarboxylating)(NADP+): me3 (124383248), me1 (124403293).
- Oxaloacetate <=> (S)-Malate. (S)-Malate + NAD+ <=> Oxaloacetate + NADH + H+ (R00342, EC 1.1.1.37). Catalysed by malate dehydrogenase: mdh1aa (124377861), mdh1ab (124389975); malate dehydrogenase: mdh2 (124393746).
- Phosphoenolpyruvate => Pyruvate. ATP + Pyruvate <=> ADP + Phosphoenolpyruvate (R00200, EC 2.7.1.40). Catalysed by pyruvate kinase: pklr (124383783), pkmb (124391892), pkma (124395662).
- Acetyl phosphate => Acetate. Acetyl phosphate + H2O <=> Acetate + Orthophosphate (R00317, EC 3.6.1.7). Catalysed by acylphosphatase: 124381496, acyp1 (124390146), acyp2 (124390831).
- Acetate <=> Acetyl adenylate. ATP + Acetate <=> Diphosphate + Acetyl adenylate (R00316, EC 6.2.1.1). Catalysed by acetyl-CoA synthetase: acss1 (124390108), acss2 (124399011), acss2l (124403025).
- Acetyl adenylate <=> Acetyl-CoA. Acetyl adenylate + CoA <=> AMP + Acetyl-CoA (R00236, EC 6.2.1.1). Catalysed by acetyl-CoA synthetase: acss1, acss2, acss2l.
- Acetyl-CoA => Acetoacetyl-CoA. 2 Acetyl-CoA <=> CoA + Acetoacetyl-CoA (R00238, EC 2.3.1.9). Catalysed by acetyl-CoA C-acetyltransferase: acat2 (124377081), acat1 (124393364).
- (S)-Malate <=> Pyruvate. (S)-Malate + NAD+ <=> Pyruvate + CO2 + NADH + H+ (R00214, EC 1.1.1.38). Catalysed by malate dehydrogenase (oxaloacetate-decarboxylating): me2 (124380530).
- Pyruvate => Oxaloacetate. ATP + Pyruvate + HCO3- <=> ADP + Orthophosphate + Oxaloacetate (R00344, EC 6.4.1.1). Catalysed by pyruvate carboxylase: pcxb (124386938), pcxa (124398036).
- Acetyl-CoA => Malonyl-CoA. ATP + Acetyl-CoA + HCO3- <=> ADP + Orthophosphate + Malonyl-CoA (R00742, EC 6.4.1.2). Catalysed by acetyl-CoA carboxylase / biotin carboxylase 2: acacb (124380419); acetyl-CoA carboxylase / biotin carboxylase 1: acaca (124378748).
- (R)-Lactate => Pyruvate. (R)-Lactate + 2 Ferricytochrome c <=> Pyruvate + 2 Ferrocytochrome c + 2 H+ (R00197, EC 1.1.2.4). Catalysed by D-lactate dehydrogenase (cytochrome): ldhd (124385560).
- Phosphoenolpyruvate => Pyruvate. Nucleoside triphosphate + Pyruvate <=> NDP + Phosphoenolpyruvate (R02320, EC 2.7.1.40). Catalysed by pyruvate kinase: pklr, pkmb, pkma.
- Oxaloacetate <=> Phosphoenolpyruvate. GTP + Oxaloacetate <=> GDP + Phosphoenolpyruvate + CO2 (R00431, EC 4.1.1.32). Catalysed by phosphoenolpyruvate carboxykinase (GTP): pck2 (124384897).
- Oxaloacetate <=> Phosphoenolpyruvate. ITP + Oxaloacetate <=> IDP + Phosphoenolpyruvate + CO2 (R00726, EC 4.1.1.32). Catalysed by phosphoenolpyruvate carboxykinase (GTP): pck2.
- (S)-Malate <=> Fumarate. (S)-Malate <=> Fumarate + H2O (R01082, EC 4.2.1.2). Catalysed by fumarate hydratase, class II: fh (124389179).
- (S)-Lactate <=> Pyruvate. (S)-Lactate + NAD+ <=> Pyruvate + NADH + H+ (R00703, EC 1.1.1.27). Catalysed by L-lactate dehydrogenase: ldhbb (124392134), ldha (124392225), ldhba (124401102).
- Ethanol <=> Acetaldehyde. Ethanol + NADP+ <=> Acetaldehyde + NADPH + H+ (R00746, EC 1.1.1.2). Catalysed by alcohol dehydrogenase (NADP+): akr1a1b (124393328).
- Acetaldehyde <=> Acetate. Acetaldehyde + NAD+ + H2O <=> Acetate + NADH + H+ (R00710, EC 1.2.1.3). Catalysed by aldehyde dehydrogenase (NAD+): aldh16a1 (124376849), 124380404, aldh3a1 (124394638), aldh3a2a (124394640), aldh3a2b (124398384); aldehyde dehydrogenase family 9 member A1: aldh9a1b (124387435), aldh9a1a.1 (124400405); aldehyde dehydrogenase family 7 member A1: aldh7a1 (124393925).
- Ethanol <=> Acetaldehyde. Ethanol + NAD+ <=> Acetaldehyde + NADH + H+ (R00754, EC 1.1.1.1). Catalysed by S-(hydroxymethyl)glutathione dehydrogenase / alcohol dehydrogenase: 124385887, adh5 (124385937), 124401236.
- (R)-S-Lactoylglutathione => (R)-Lactate. (R)-S-Lactoylglutathione + H2O <=> Glutathione + (R)-Lactate (R01736, EC 3.1.2.6). Catalysed by hydroxyacylglutathione hydrolase: 124397071.
- (R)-Lactaldehyde <=> Methylglyoxal. (R)-Lactaldehyde + NAD+ <=> Methylglyoxal + NADH + H+ (R02527, EC 1.1.1.79). Catalysed by glyoxylate/hydroxypyruvate reductase: grhprb (124381303), grhpra (124385779).
- (R)-S-Lactoylglutathione <=> Methylglyoxal. (R)-S-Lactoylglutathione <=> Glutathione + Methylglyoxal (R02530, EC 4.4.1.5). Catalysed by lactoylglutathione lyase: glo1 (124376988).

[Other genes on the map]
- fahd2a (124399822): fumarylacetoacetate hydrolase domain-containing protein 2A isoform X1 [K29029; EC 5.3.2.2]

[Modules complete in this genome]
- Pyruvate oxidation, pyruvate => acetyl-CoA (M00307)
